Propanoyl-CoA degradation in Variibacter gotjawalensis

Class: Metabolic intermediate metabolism. Proteins placed by automatic annotation (unreviewed entries).

Sub-pathway: succinyl-CoA from propanoyl-CoA
Step 1 of 3: propionyl-CoA carboxylase (EC 6.4.1.3). Genes: accA1_2 (GJW-30_1_03088, A0A0S3PXA7)
  propanoyl-CoA + hydrogencarbonate + ATP = (S)-methylmalonyl-CoA + ADP + phosphate + H(+) [RHEA:23720]
